1D-myo-inositol hexakisphosphate biosynthesis III (Spirodela polyrrhiza) in Saccharina latissima
Subsystem of 16bestgem Saccharina latissima FEMALE, a genome-scale metabolic model of Saccharina latissima. It holds 3 reactions and 5 genes.

1. ATP:1D-myo-inositol-3,4,5,6-tetrakisphosphate 1-phosphotransferase (2.7.1.134-RXN)
   D-myo-inositol (3,4,5,6)-tetrakisphosphate + ATP <-> H+ + D-myo-inositol 1,3,4,5,6-pentakisphosphate + ADP  (cytosol)
   Genes: S_latissima_F_contig50_12581_1

2. ATP:1D-myo-inositol 1,3,4,5,6-pentakisphosphate 2-phosphotransferase (RXN-7163)
   ATP + D-myo-inositol 1,3,4,5,6-pentakisphosphate -> ADP + phytate + H+  (cytosol)
   Genes: (S_latissima_F_contig774_15588_1) or (S_latissima_F_contig251_7890_1)

3. 1D-myo-inositol-3-phosphate lyase (isomerizing) (MYO-INOSITOL-1-PHOSPHATE-SYNTHASE-RXN)
   D-glucopyranose 6-phosphate -> 1D-myo-inositol 3-monophosphate  (cytosol)
   Genes: (S_latissima_F_contig498_12492_1) or (S_latissima_F_contig1298_2241_1)